A KEGG organism pathway
Organism: Tepidiforma bonchosmolovskayae (Prokaryotes > Bacteria > Chloroflexota > Tepidiforma)
Genes are placed on KEGG's reference pathway by orthology. The organism may not use every step.

Reactions
Sphingosine 1-phosphate => Ethanolamine phosphate. Sphingosine 1-phosphate <=> Ethanolamine phosphate + Hexadecenal (R06516, EC 4.1.2.27). Catalysed by sphinganine-1-phosphate aldolase: Tbon_05750.
Sphinganine 1-phosphate => Ethanolamine phosphate. Sphinganine 1-phosphate <=> Ethanolamine phosphate + Hexadecanal (R02464, EC 4.1.2.27). Catalysed by sphinganine-1-phosphate aldolase: Tbon_05750.
Digalactosylceramide => Galactosylceramide. Digalactosylceramide + H2O <=> Galactosylceramide + D-Galactose (R04019, EC 3.2.1.22). Catalysed by alpha-galactosidase: Tbon_09135.
alpha-D-Galactosyl-(1->4)-beta-D-galactosyl-(1->4)-beta-D-glucosyl-(1<->1)-ceramide => Lactosylceramide. alpha-D-Galactosyl-(1->4)-beta-D-galactosyl-(1->4)-beta-D-glucosyl-(1<->1)-ceramide + H2O <=> D-Galactose + Lactosylceramide (R03618, EC 3.2.1.22). Catalysed by alpha-galactosidase: Tbon_09135.

This pathway is Sphingolipid metabolism - Tepidiforma bonchosmolovskayae.
KEGG pathway tbh00600
Class: Metabolism > Lipid metabolism
